Xylose degradation

Organism: Manihot esculenta
Source: Plant Reactome R-MES-1119451

Inferred computationally, by protein orthology, from the curated rice pathway; names of forms and residue numbers follow that pathway's proteins.

Part of: Carbohydrate metabolism

Steps in order:

(1) Xylose isomerase
D-xylose → D-xylulose
Compartment: cytosol
Catalyst: Homologues of xylose isomerase (LOC_OS07G47290), xylose isomerase activity (EC 5.3.1.5)
Where:
  D-xylose = aldehydo-D-xylose
  Homologues of xylose isomerase (LOC_OS07G47290) = any of LOC110618247, LOC110609320
Next: step 2

(2) Xylulokinase
ATP + D-xylulose → ADP + D-xylulose 5-phosphate + H+
Compartment: cytosol
Catalyst: xylulokinase, D-xylulokinase activity (EC 2.7.1.17)
Where:
  xylulokinase = any of Homologues of FGGY family of carbohydrate kinases (LOC_OS07G44660), Homologues of phosphotransferase (LOC_Os12g43664)
  Homologues of FGGY family of carbohydrate kinases (LOC_OS07G44660) = any of LOC110606733, LOC110614342
  Homologues of phosphotransferase (LOC_Os12g43664) = any of LOC110606733, LOC110614342

Members (4): LOC110606733, LOC110609320, LOC110614342, LOC110618247